Pathway: Purine metabolism - Thermosulfurimonas marina
KEGG pathway tmai00230
Organism: Thermosulfurimonas marina (Prokaryotes > Bacteria > Thermodesulfobacteriota > Thermosulfurimonas)
The steps and any description are KEGG's general ones. This genome's genes are matched to them by orthology.
Class: Metabolism > Nucleotide metabolism

[Guanine ribonucleotide biosynthesis, IMP => GDP,GTP (module M00050, complete in this genome)]
1) IMP => Xanthosine 5'-phosphate. IMP + NAD+ + H2O <=> Xanthosine 5'-phosphate + NADH + H+ (R01130, EC 1.1.1.205). Catalysed by IMP dehydrogenase: guaB (FVE67_08865).
2) Xanthosine 5'-phosphate => GMP. ATP + Xanthosine 5'-phosphate + Ammonia <=> AMP + Diphosphate + GMP (R01230, EC 6.3.5.2). Catalysed by GMP synthase (glutamine-hydrolysing): guaA (FVE67_08075). Alternatively: ATP + Xanthosine 5'-phosphate + L-Glutamine + H2O <=> AMP + Diphosphate + GMP + L-Glutamate (R01231, EC 6.3.5.2). Catalysed by GMP synthase (glutamine-hydrolysing): guaA.
3) GMP <=> GDP. ATP + GMP <=> ADP + GDP (R00332, EC 2.7.4.8). Catalysed by guanylate kinase: FVE67_07400.
4) GDP <=> GTP. ATP + GDP <=> ADP + GTP (R00330, EC 2.7.4.6). Catalysed by nucleoside-diphosphate kinase: FVE67_00890.

[Adenine ribonucleotide biosynthesis, IMP => ADP,ATP (module M00049, complete in this genome)]
1) IMP => N6-(1,2-Dicarboxyethyl)-AMP. GTP + IMP + L-Aspartate <=> GDP + Orthophosphate + N6-(1,2-Dicarboxyethyl)-AMP (R01135, EC 6.3.4.4). Catalysed by adenylosuccinate synthase: FVE67_01050.
2) N6-(1,2-Dicarboxyethyl)-AMP => AMP. N6-(1,2-Dicarboxyethyl)-AMP <=> Fumarate + AMP (R01083, EC 4.3.2.2). Catalysed by adenylosuccinate lyase: FVE67_00705.
3) AMP <=> ADP. ATP + AMP <=> 2 ADP (R00127, EC 2.7.4.3). Catalysed by adenylate kinase: FVE67_02425, FVE67_04145.
4) ADP <=> ATP. ATP + NDP <=> ADP + Nucleoside triphosphate (R00331, EC 2.7.4.6). Catalysed by nucleoside-diphosphate kinase: FVE67_00890.

[De novo purine biosynthesis, PRPP + glutamine => IMP (module M00048, partly present)]
1) 5-Phospho-alpha-D-ribose 1-diphosphate + L-Glutamine => 5-Phosphoribosylamine. 5-Phosphoribosylamine + Diphosphate + L-Glutamate <=> L-Glutamine + 5-Phospho-alpha-D-ribose 1-diphosphate + H2O (R01072, EC 2.4.2.14). Catalysed by amidophosphoribosyltransferase: FVE67_05260.
2) 5-Phosphoribosylamine => 5'-Phosphoribosylglycinamide. ATP + 5-Phosphoribosylamine + Glycine <=> ADP + Orthophosphate + 5'-Phosphoribosylglycinamide (R04144, EC 6.3.4.13). Catalysed by phosphoribosylamine---glycine ligase: purD (FVE67_04690).
3) 5'-Phosphoribosylglycinamide => 5'-Phosphoribosyl-N-formylglycinamide. 10-Formyltetrahydrofolate + 5'-Phosphoribosylglycinamide <=> Tetrahydrofolate + 5'-Phosphoribosyl-N-formylglycinamide (R04325, EC 2.1.2.2). Catalysed by phosphoribosylglycinamide formyltransferase 1: FVE67_07625.
4) 5'-Phosphoribosyl-N-formylglycinamide => 2-(Formamido)-N1-(5'-phosphoribosyl)acetamidine. ATP + 5'-Phosphoribosyl-N-formylglycinamide + L-Glutamine + H2O <=> ADP + Orthophosphate + 2-(Formamido)-N1-(5'-phosphoribosyl)acetamidine + L-Glutamate (R04463, EC 6.3.5.3). Catalysed by phosphoribosylformylglycinamidine synthase subunit PurQ / glutaminase: FVE67_08655; phosphoribosylformylglycinamidine synthase subunit PurSL: FVE67_00875.
5) 2-(Formamido)-N1-(5'-phosphoribosyl)acetamidine => Aminoimidazole ribotide. ATP + 2-(Formamido)-N1-(5'-phosphoribosyl)acetamidine <=> ADP + Orthophosphate + Aminoimidazole ribotide (R04208, EC 6.3.3.1). Catalysed by phosphoribosylformylglycinamidine cyclo-ligase: FVE67_05290.
6) Aminoimidazole ribotide => 5-Carboxyamino-1-(5-phospho-D-ribosyl)imidazole. Reaction R07404. No gene is listed for this step.
7) 5-Carboxyamino-1-(5-phospho-D-ribosyl)imidazole <=> 1-(5-Phospho-D-ribosyl)-5-amino-4-imidazolecarboxylate. Reaction R07405. No gene is listed for this step.
8) 1-(5-Phospho-D-ribosyl)-5-amino-4-imidazolecarboxylate <=> 1-(5'-Phosphoribosyl)-5-amino-4-(N-succinocarboxamide)-imidazole. ATP + 1-(5-Phospho-D-ribosyl)-5-amino-4-imidazolecarboxylate + L-Aspartate <=> ADP + Orthophosphate + 1-(5'-Phosphoribosyl)-5-amino-4-(N-succinocarboxamide)-imidazole (R04591, EC 6.3.2.6). Catalysed by phosphoribosylaminoimidazole-succinocarboxamide synthase: FVE67_01815.
9) 1-(5'-Phosphoribosyl)-5-amino-4-(N-succinocarboxamide)-imidazole <=> 1-(5'-Phosphoribosyl)-5-amino-4-imidazolecarboxamide. 1-(5'-Phosphoribosyl)-5-amino-4-(N-succinocarboxamide)-imidazole <=> Fumarate + 1-(5'-Phosphoribosyl)-5-amino-4-imidazolecarboxamide (R04559, EC 4.3.2.2). Catalysed by adenylosuccinate lyase: FVE67_00705.
10) 1-(5'-Phosphoribosyl)-5-amino-4-imidazolecarboxamide => 1-(5'-Phosphoribosyl)-5-formamido-4-imidazolecarboxamide. 10-Formyltetrahydrofolate + 1-(5'-Phosphoribosyl)-5-amino-4-imidazolecarboxamide <=> Tetrahydrofolate + 1-(5'-Phosphoribosyl)-5-formamido-4-imidazolecarboxamide (R04560, EC 2.1.2.3). Catalysed by phosphoribosylaminoimidazolecarboxamide formyltransferase / IMP cyclohydrolase: FVE67_03440, FVE67_00320.
11) 1-(5'-Phosphoribosyl)-5-formamido-4-imidazolecarboxamide <=> IMP. IMP + H2O <=> 1-(5'-Phosphoribosyl)-5-formamido-4-imidazolecarboxamide (R01127, EC 3.5.4.10). Catalysed by phosphoribosylaminoimidazolecarboxamide formyltransferase / IMP cyclohydrolase: FVE67_03440, FVE67_00320.

[Deoxyribonucleotide biosynthesis, ADP/GDP/CDP/UDP => dATP/dGTP/dCTP/dUTP (module M00053, partly present)]
1) ADP => dADP. dADP + Thioredoxin disulfide + H2O <=> Thioredoxin + ADP (R02017, EC 1.17.4.1). Catalysed by ribonucleoside-diphosphate reductase alpha chain: FVE67_01985.
2) dADP <=> dATP. ATP + dADP <=> ADP + dATP (R01137, EC 2.7.4.6). Catalysed by nucleoside-diphosphate kinase: FVE67_00890.
3) New starting compound: GDP => dGDP. dGDP + Thioredoxin disulfide + H2O <=> GDP + Thioredoxin (R02019, EC 1.17.4.1). Catalysed by ribonucleoside-diphosphate reductase alpha chain: FVE67_01985.
4) dGDP <=> dGTP. ATP + dGDP <=> ADP + dGTP (R01857, EC 2.7.4.6). Catalysed by nucleoside-diphosphate kinase: FVE67_00890.
5) New starting compound: CDP => dCDP. dCDP + Thioredoxin disulfide + H2O <=> Thioredoxin + CDP (R02024, EC 1.17.4.1). Catalysed by ribonucleoside-diphosphate reductase alpha chain: FVE67_01985.
6) dCDP => dCTP. ATP + dCDP <=> ADP + dCTP (R02326, EC 2.7.4.6). Catalysed by nucleoside-diphosphate kinase: FVE67_00890.
7) New starting compound: UDP => dUDP. dUDP + Thioredoxin disulfide + H2O <=> Thioredoxin + UDP (R02018, EC 1.17.4.1). Catalysed by ribonucleoside-diphosphate reductase alpha chain: FVE67_01985.
8) dUDP => dUTP. ATP + dUDP <=> ADP + dUTP (R02331, EC 2.7.4.6). Catalysed by nucleoside-diphosphate kinase: FVE67_00890.

[Guanine ribonucleotide degradation, GMP => Urate (module M00959, partly present)]
1) GMP => Guanosine. GMP + H2O <=> Guanosine + Orthophosphate (R01227, EC 3.1.3.5). Catalysed by 5'/3'-nucleotidase: surE (FVE67_05840).
2) Guanosine <=> Guanine. Guanosine + Orthophosphate <=> Guanine + alpha-D-Ribose 1-phosphate (R02147, EC 2.4.2.1). Catalysed by purine-nucleoside phosphorylase: FVE67_06090.
3) Guanine => Xanthine. Reaction R01676. No gene is listed for this step.
4) Xanthine => Urate. Reaction R02103 or R02107. No gene is listed for this step.

[Further reactions]
- IMP => Inosine. IMP + H2O <=> Inosine + Orthophosphate (R01126, EC 3.1.3.5). Catalysed by 5'/3'-nucleotidase: surE.
- AMP => Adenosine. AMP + H2O <=> Adenosine + Orthophosphate (R00183, EC 3.1.3.5). Catalysed by 5'/3'-nucleotidase: surE.
- Inosine <=> Hypoxanthine. Inosine + Orthophosphate <=> Hypoxanthine + alpha-D-Ribose 1-phosphate (R01863, EC 2.4.2.1). Catalysed by purine-nucleoside phosphorylase: FVE67_06090.
- D-Ribose 5-phosphate => 5-Phospho-alpha-D-ribose 1-diphosphate. ATP + D-Ribose 5-phosphate <=> AMP + 5-Phospho-alpha-D-ribose 1-diphosphate (R01049, EC 2.7.6.1). Catalysed by ribose-phosphate pyrophosphokinase: FVE67_08055.
- Hypoxanthine => IMP. IMP + Diphosphate <=> Hypoxanthine + 5-Phospho-alpha-D-ribose 1-diphosphate (R01132, EC 2.4.2.8). Catalysed by hypoxanthine phosphoribosyltransferase: hpt (FVE67_04725).
- Adenine <=> Deoxyadenosine. Deoxyadenosine + Orthophosphate <=> Adenine + 2-Deoxy-D-ribose 1-phosphate (R02557, EC 2.4.2.1). Catalysed by purine-nucleoside phosphorylase: FVE67_06090.
- dAMP <=> dADP. ATP + dAMP <=> ADP + dADP (R01547, EC 2.7.4.3). Catalysed by adenylate kinase: FVE67_02425, FVE67_04145.
- dAMP <=> Deoxyadenosine. dAMP + H2O <=> Deoxyadenosine + Orthophosphate (R02088, EC 3.1.3.5). Catalysed by 5'/3'-nucleotidase: surE.
- Deoxyinosine <=> Hypoxanthine. Deoxyinosine + Orthophosphate <=> Hypoxanthine + 2-Deoxy-D-ribose 1-phosphate (R02748, EC 2.4.2.1). Catalysed by purine-nucleoside phosphorylase: FVE67_06090.
- Adenosine <=> Adenine. Adenosine + Orthophosphate <=> Adenine + alpha-D-Ribose 1-phosphate (R01561, EC 2.4.2.1). Catalysed by purine-nucleoside phosphorylase: FVE67_06090.
- Xanthine => Xanthosine 5'-phosphate. Xanthosine 5'-phosphate + Diphosphate <=> Xanthine + 5-Phospho-alpha-D-ribose 1-diphosphate (R02142, EC 2.4.2.8). Catalysed by hypoxanthine phosphoribosyltransferase: hpt.
- Xanthosine 5'-phosphate => Xanthosine. Xanthosine 5'-phosphate + H2O <=> Xanthosine + Orthophosphate (R02719, EC 3.1.3.5). Catalysed by 5'/3'-nucleotidase: surE.
- Xanthosine <=> Xanthine. Xanthosine + Orthophosphate <=> Xanthine + alpha-D-Ribose 1-phosphate (R02297, EC 2.4.2.1). Catalysed by purine-nucleoside phosphorylase: FVE67_06090.
- ADP => P1,P4-Bis(5'-adenosyl)tetraphosphate. ADP + ATP <=> Orthophosphate + P1,P4-Bis(5'-adenosyl)tetraphosphate (R00126, EC 2.7.7.53). Catalysed by ATP adenylyltransferase: FVE67_07650.
- ATP => AMP. ATP + H2O <=> AMP + Diphosphate (R00087, EC 3.6.1.9). Catalysed by nucleoside triphosphate diphosphatase: mazG (FVE67_02355).
- ATP => dATP. ATP + Formate <=> dATP + CO2 + H2O (R11634, EC 1.1.98.6). Catalysed by ribonucleoside-triphosphate reductase (formate): FVE67_02255.
- Guanine => GMP. GMP + Diphosphate <=> Guanine + 5-Phospho-alpha-D-ribose 1-diphosphate (R01229, EC 2.4.2.8). Catalysed by hypoxanthine phosphoribosyltransferase: hpt.
- dGTP => dGMP. dGTP + H2O <=> dGMP + Diphosphate (R01855, EC 3.6.1.-). Catalysed by XTP/dITP diphosphohydrolase: FVE67_09060.
- dGMP <=> Deoxyguanosine. dGMP + H2O <=> Deoxyguanosine + Orthophosphate (R01968, EC 3.1.3.5). Catalysed by 5'/3'-nucleotidase: surE.
- dGMP <=> dGDP. ATP + dGMP <=> ADP + dGDP (R02090, EC 2.7.4.8). Catalysed by guanylate kinase: FVE67_07400.
- N6-Succino-2-amino-2'-deoxyadenylate => dZMP. N6-Succino-2-amino-2'-deoxyadenylate <=> dZMP + Fumarate (R12851, EC 4.3.2.2). Catalysed by adenylosuccinate lyase: FVE67_00705.
- dZMP => dZDP. dZMP + ATP <=> dZDP + ADP (R12852, EC 2.7.4.8). Catalysed by guanylate kinase: FVE67_07400.
- dZDP => dZTP. dZDP + ATP <=> dZTP + ADP (R12853, EC 2.7.4.6). Catalysed by nucleoside-diphosphate kinase: FVE67_00890.
- Deoxyguanosine <=> Guanine. Deoxyguanosine + Orthophosphate <=> Guanine + 2-Deoxy-D-ribose 1-phosphate (R01969, EC 2.4.2.1). Catalysed by purine-nucleoside phosphorylase: FVE67_06090.
- dGTP => Deoxyguanosine. dGTP + H2O <=> Deoxyguanosine + Triphosphate (R01856, EC 3.1.5.1). Catalysed by dGTPase: FVE67_07630.
- GTP => GMP. GTP + H2O <=> GMP + Diphosphate (R00426, EC 3.6.1.9). Catalysed by nucleoside triphosphate diphosphatase: mazG.
- GTP => Guanosine 3'-diphosphate 5'-triphosphate. ATP + GTP <=> AMP + Guanosine 3'-diphosphate 5'-triphosphate (R00429, EC 2.7.6.5). Catalysed by GTP diphosphokinase / guanosine-3',5'-bis(diphosphate) 3'-diphosphatase: FVE67_04945.
- Guanosine 3'-diphosphate 5'-triphosphate <=> Guanosine 3',5'-bis(diphosphate). Guanosine 3'-diphosphate 5'-triphosphate + H2O <=> Guanosine 3',5'-bis(diphosphate) + Orthophosphate (R03409, EC 3.6.1.11, 3.6.1.40). Catalysed by exopolyphosphatase / guanosine-5'-triphosphate,3'-diphosphate pyrophosphatase: FVE67_08860.
- Guanosine 3',5'-bis(diphosphate) <=> GDP. Guanosine 3',5'-bis(diphosphate) + H2O <=> GDP + Diphosphate (R00336, EC 3.1.7.2). Catalysed by GTP diphosphokinase / guanosine-3',5'-bis(diphosphate) 3'-diphosphatase: FVE67_04945.
- GTP => dGTP. GTP + Formate <=> dGTP + CO2 + H2O (R11633, EC 1.1.98.6). Catalysed by ribonucleoside-triphosphate reductase (formate): FVE67_02255.
- IDP <=> ITP. ATP + IDP <=> ADP + ITP (R00722, EC 2.7.4.6). Catalysed by nucleoside-diphosphate kinase: FVE67_00890.
- ITP => IMP. ITP + H2O <=> IMP + Diphosphate (R00720, EC 3.6.1.66). Catalysed by XTP/dITP diphosphohydrolase: FVE67_09060; nucleoside triphosphate diphosphatase: mazG.
- alpha-D-Ribose 1-phosphate <=> D-Ribose 5-phosphate (R01057, EC 5.4.2.2). Catalysed by phosphomannomutase / phosphoglucomutase: FVE67_07795.
- XTP => Xanthosine 5'-phosphate. XTP + H2O <=> Xanthosine 5'-phosphate + Diphosphate (R02720, EC 3.6.1.66). Catalysed by XTP/dITP diphosphohydrolase: FVE67_09060.
- dIDP <=> dITP. ATP + dIDP <=> ADP + dITP (R03530, EC 2.7.4.6). Catalysed by nucleoside-diphosphate kinase: FVE67_00890.
- dITP => 2'-Deoxyinosine 5'-phosphate. dITP + H2O <=> 2'-Deoxyinosine 5'-phosphate + Diphosphate (R03531, EC 3.6.1.66). Catalysed by XTP/dITP diphosphohydrolase: FVE67_09060.
- 2',3'-Cyclic AMP => 3'-AMP. 2',3'-Cyclic AMP + H2O <=> 3'-AMP (R03537, EC 3.1.4.16). Catalysed by 2',3'-cyclic-nucleotide 2'-phosphodiesterase: FVE67_06630.
- 3'-AMP => Adenosine. 3'-AMP + H2O <=> Adenosine + Orthophosphate (R01562, EC 3.1.3.6). Catalysed by 5'/3'-nucleotidase: surE.
- 2',3'-Cyclic GMP => Guanosine 3'-phosphate. 2',3'-Cyclic GMP + H2O <=> Guanosine 3'-phosphate (R05135, EC 3.1.4.16). Catalysed by 2',3'-cyclic-nucleotide 2'-phosphodiesterase: FVE67_06630.
- Guanosine 3'-phosphate => Guanosine. Guanosine 3'-phosphate + H2O <=> Guanosine + Orthophosphate (R02148, EC 3.1.3.6). Catalysed by 5'/3'-nucleotidase: surE.
- Sulfate => Adenylyl sulfate. ATP + Sulfate <=> Diphosphate + Adenylyl sulfate (R00529, EC 2.7.7.4). Catalysed by sulfate adenylyltransferase: sat (FVE67_03075).
- Adenylyl sulfate => 3'-Phosphoadenylyl sulfate. ATP + Adenylyl sulfate <=> ADP + 3'-Phosphoadenylyl sulfate (R00509, EC 2.7.1.25). Catalysed by adenylylsulfate kinase: cysC (FVE67_08965).
- Adenylyl sulfate => P1,P4-Bis(5'-adenosyl)tetraphosphate. Adenylyl sulfate + ATP <=> Sulfate + P1,P4-Bis(5'-adenosyl)tetraphosphate (R01618, EC 2.7.7.53). Catalysed by ATP adenylyltransferase: FVE67_07650.

[Modules complete in this genome]
- Adenine ribonucleotide biosynthesis, IMP => ADP,ATP (M00049)
- Guanine ribonucleotide biosynthesis, IMP => GDP,GTP (M00050)
- PRPP biosynthesis, ribose-5P => PRPP (M00005)
